A KEGG organism pathway
Organism: Penicillium oxalicum (Eukaryotes > Fungi > Ascomycetes > Eurotiomycetes)
Genes are placed on KEGG's reference pathway by orthology. The organism may not use every step.
Only part of this genome's gene assignments is listed here.

[Reactions]
UDP-glucose => UDP-glucuronate. UDP-glucose + H2O + 2 NAD+ <=> UDP-glucuronate + 2 NADH + 2 H+ (R00286, EC 1.1.1.22). Catalysed by UDPglucose 6-dehydrogenase: POX_e06204.
D-Mannose 1-phosphate <=> GDP-mannose. GTP + D-Mannose 1-phosphate <=> Diphosphate + GDP-mannose (R00885, EC 2.7.7.13). Catalysed by mannose-1-phosphate guanylyltransferase: POX_a01081, POX_a01512.
Ferricytochrome b5 => Ferrocytochrome b5. NADH + 2 Ferricytochrome b5 <=> NAD+ + 2 Ferrocytochrome b5 + H+ (R00100, EC 1.6.2.2). Catalysed by cytochrome-b5 reductase: POX_d06092, POX_e06943, POX_g09214.
D-Glucose 1-phosphate <=> UDP-glucose. UTP + D-Glucose 1-phosphate <=> Diphosphate + UDP-glucose (R00289, EC 2.7.7.9). Catalysed by UTP--glucose-1-phosphate uridylyltransferase: POX_b02038.
N-Acetyl-alpha-D-glucosamine 1-phosphate => UDP-N-acetyl-alpha-D-glucosamine. UTP + N-Acetyl-alpha-D-glucosamine 1-phosphate <=> Diphosphate + UDP-N-acetyl-alpha-D-glucosamine (R00416, EC 2.7.7.23). Catalysed by UDP-N-acetylglucosamine/UDP-N-acetylgalactosamine diphosphorylase: POX_b02091.

This pathway is O-Antigen nucleotide sugar biosynthesis - Penicillium oxalicum.
KEGG pathway pou00541
Class: Metabolism > Glycan biosynthesis and metabolism
